Alpha-ribazole biosynthesis in Bradyrhizobium centrolobii

Class: Nucleoside biosynthesis. Proteins placed by automatic annotation (unreviewed entries).

Sub-pathway: alpha-ribazole from 5,6-dimethylbenzimidazole
Step 1 of 2: nicotinate-nucleotide--dimethylbenzimidazole phosphoribosyltransferase (EC 2.4.2.21). Genes: cobT (AYJ54_10070, A0A176YV08)
  5,6-dimethylbenzimidazole + nicotinate beta-D-ribonucleotide = alpha-ribazole 5'-phosphate + nicotinate + H(+) [RHEA:11196]
